Organism: Smithornis capensis. Proteins placed by automatic annotation (unreviewed entries).

Sub-pathway: phosphatidylcholine from phosphocholine
Step 1 of 2: choline-phosphate cytidylyltransferase (EC 2.7.7.15). Genes: Pcyt1a (SMICAP_R04736, A0A7K8QHC4), Pcyt1b (SMICAP_R03933, A0A7K8QJM1)
  phosphocholine + CTP + H(+) = CDP-choline + diphosphate [RHEA:18997]

Not placed at a step:
Member. Genes: Pemt (SMICAP_R07339, A0A7K8Q8K9)
  1,2-di-(9Z,12Z,15Z-octadecatrienoyl)-sn-glycero-3-phospho-N-methylethanolamine + S-adenosyl-L-methionine = 1,2-di-(9Z,12Z,15Z-octadecatrienoyl)-sn-glycero-3-phospho-N,N-dimethylethanolamine + S-adenosyl-L-homocysteine + H(+) [RHEA:70755]
  1,2-di-(9Z-octadecenoyl)-sn-glycero-3-phospho-N-methylethanolamine + S-adenosyl-L-methionine = 1,2-di-(9Z-octadecenoyl)-sn-glycero-3-phospho-N,N-dimethylethanolamine + S-adenosyl-L-homocysteine + H(+) [RHEA:46112]
  1,2-di-(9Z,12Z-octadecadienoyl)-sn-glycero-3-phospho-N,N-dimethylethanolamine + S-adenosyl-L-methionine = 1,2-di-(9Z,12Z-octadecadienoyl)-sn-glycero-3-phosphocholine + S-adenosyl-L-homocysteine + H(+) [RHEA:70747]
  1,2-di-(9Z-octadecenoyl)-sn-glycero-3-phosphoethanolamine + S-adenosyl-L-methionine = 1,2-di-(9Z-octadecenoyl)-sn-glycero-3-phospho-N-methylethanolamine + S-adenosyl-L-homocysteine + H(+) [RHEA:70619]
  1-hexadecanoyl-2-(4Z,7Z,10Z,13Z,16Z,19Z-docosahexaenoyl)-sn-glycero-3-phospho-N-methylethanolamine + S-adenosyl-L-methionine = 1-hexadecanoyl-2-(4Z,7Z,10Z,13Z,16Z,19Z-docosahexaenoyl)-sn-glycero-3-phospho-N,N-dimethylethanolamine + S-adenosyl-L-homocysteine + H(+) [RHEA:70767]
  1,2-di-(9Z,12Z,15Z-octadecatrienoyl)-sn-glycero-3-phospho-N,N-dimethylethanolamine + S-adenosyl-L-methionine = 1,2-di-(9Z,12Z,15Z-octadecatrienoyl)-sn-glycero-3-phosphocholine + S-adenosyl-L-homocysteine + H(+) [RHEA:70759]
  1,2-di-(9Z,12Z-octadecadienoyl)-sn-glycero-3-phosphoethanolamine + S-adenosyl-L-methionine = 1,2-di-(9Z,12Z-octadecadienoyl)-sn-glycero-3-phospho-N-methylethanolamine + S-adenosyl-L-homocysteine + H(+) [RHEA:70739]
  1-hexadecanoyl-2-(4Z,7Z,10Z,13Z,16Z,19Z-docosahexaenoyl)-sn-glycero-3-phospho-N,N-dimethylethanolamine + S-adenosyl-L-methionine = 1-hexadecanoyl-2-(4Z,7Z,10Z,13Z,16Z,19Z-docosahexaenoyl)-sn-glycero-3-phosphocholine + S-adenosyl-L-homocysteine + H(+) [RHEA:70771]
  1,2-di-(9Z,12Z-octadecadienoyl)-sn-glycero-3-phospho-N-methylethanolamine + S-adenosyl-L-methionine = 1,2-di-(9Z,12Z-octadecadienoyl)-sn-glycero-3-phospho-N,N-dimethylethanolamine + S-adenosyl-L-homocysteine + H(+) [RHEA:70743]
  1,2-di-(9Z,12Z,15Z-octadecatrienoyl)-sn-glycero-3-phosphoethanolamine + S-adenosyl-L-methionine = 1,2-di-(9Z,12Z,15Z-octadecatrienoyl)-sn-glycero-3-phospho-N-methylethanolamine + S-adenosyl-L-homocysteine + H(+) [RHEA:70751]
  1-hexadecanoyl-2-(4Z,7Z,10Z,13Z,16Z,19Z-docosahexaenoyl)-sn-glycero-3-phosphoethanolamine + S-adenosyl-L-methionine = 1-hexadecanoyl-2-(4Z,7Z,10Z,13Z,16Z,19Z-docosahexaenoyl)-sn-glycero-3-phospho-N-methylethanolamine + S-adenosyl-L-homocysteine + H(+) [RHEA:70763]
  1,2-di-(9Z-octadecenoyl)-sn-glycero-3-phospho-N,N-dimethylethanolamine + S-adenosyl-L-methionine = 1,2-di-(9Z-octadecenoyl)-sn-glycero-3-phosphocholine + S-adenosyl-L-homocysteine + H(+) [RHEA:70623]

Pathway: phosphatidylcholine biosynthesis (phospholipid metabolism) in Smithornis capensis.
